L-threonine biosynthesis in Ascodesmis nigricans

Class: Amino-acid biosynthesis. Proteins placed by automatic annotation (unreviewed entries).

Sub-pathway: L-threonine from L-aspartate
Step 2 of 5: aspartate-semialdehyde dehydrogenase (EC 1.2.1.11). Genes: EX30DRAFT_147918 (A0A4V3SJ92)
  L-aspartate 4-semialdehyde + phosphate + NADP(+) = 4-phospho-L-aspartate + NADPH + H(+) [RHEA:24284]
Step 3 of 5: homoserine dehydrogenase (EC 1.1.1.3). Genes: EX30DRAFT_337404 (A0A4S2N6L3)
  L-homoserine + NADP(+) = L-aspartate 4-semialdehyde + NADPH + H(+) [RHEA:15761]
Step 4 of 5: homoserine kinase (EC 2.7.1.39). Genes: EX30DRAFT_338802 (A0A4S2N4R5)
  L-homoserine + ATP = O-phospho-L-homoserine + ADP + H(+) [RHEA:13985]

Not placed at a step:
Other members. Genes: EX30DRAFT_315615 (A0A4S2N3U9)
